Organism: Amborella trichopoda
Source: MapMan bin assignment (PLAZA 5.0)

Genes assigned to this bin (1):
- ATR0307G048

MapMan bin: Cell cycle organisation > cell cycle control > regulation > MuvB/DREAM regulatory complexes > component ALY
Identifier: 13.1.2.1.1
Parent bin: Cell cycle organisation > cell cycle control > regulation > MuvB/DREAM regulatory complexes
